MapMan bin: RNA biosynthesis > transcriptional regulation > bZIP  transcription factor superfamily > TGA transcription factor activity > transcriptional co-activator (BOP)
Species: Physcomitrium patens
Database: MapMan bin assignment (MapMan store resource 542)
Identifier: 15.5.4.4.2
Parent bin: RNA biosynthesis > transcriptional regulation > bZIP  transcription factor superfamily > TGA transcription factor activity

Genes assigned to this bin (3):
- pp3c14_11190v3.1
- pp3c17_8330v3.1
- pp3c1_35410v3.1
